MapMan bin: RNA biosynthesis > transcriptional regulation > transcription factor (CAMTA)
Species: Helianthus annuus
Database: MapMan bin assignment (PLAZA 5.0)
Identifier: 15.5.26
Parent bin: RNA biosynthesis > transcriptional regulation

Genes assigned to this bin (6):
- HanXRQChr01g0029901
- HanXRQChr05g0148191
- HanXRQChr08g0209651
- HanXRQChr12g0361301
- HanXRQChr12g0385471
- HanXRQChr15g0469881
